Organism: Brassica rapa
Source: MapMan bin assignment (PLAZA 5.0)

Genes assigned to this bin (7):
BraA03t10640Z, BraA02t05967Z, BraA01t00829Z, BraA01t00518Z, BraA10t43492Z, BraA01t01706Z, BraA03t13846Z

MapMan bin: Cellular respiration > glycolysis > cytosolic glycolysis > phosphofructokinase activities > ATP-dependent phosphofructokinase
Identifier: 2.1.1.1.1
Parent bin: Cellular respiration > glycolysis > cytosolic glycolysis > phosphofructokinase activities
